Organism: Wolfiporia cocos MD-104 SS10. Proteins placed by automatic annotation (unreviewed entries).

Sub-pathway: chorismate from D-erythrose 4-phosphate and phosphoenolpyruvate
Step 1 of 7: 3-deoxy-7-phosphoheptulonate synthase (EC 2.5.1.54). Genes: WOLCODRAFT_162487 (A0A2H3JGQ1)
  D-erythrose 4-phosphate + phosphoenolpyruvate + H2O = 7-phospho-2-dehydro-3-deoxy-D-arabino-heptonate + phosphate [RHEA:14717]
Step 6 of 7: 3-phosphoshikimate 1-carboxyvinyltransferase (EC 2.5.1.19); 3-dehydroquinate synthase (EC 4.2.3.4); 3-dehydroquinate dehydratase (EC 4.2.1.10); shikimate dehydrogenase (NADP(+)) (EC 1.1.1.25); shikimate kinase (EC 2.7.1.71). Genes: WOLCODRAFT_119840 (A0A2H3JZ63)
  3-phosphoshikimate + phosphoenolpyruvate = 5-O-(1-carboxyvinyl)-3-phosphoshikimate + phosphate [RHEA:21256]
  7-phospho-2-dehydro-3-deoxy-D-arabino-heptonate = 3-dehydroquinate + phosphate [RHEA:21968]
  3-dehydroquinate = 3-dehydroshikimate + H2O [RHEA:21096]
  shikimate + NADP(+) = 3-dehydroshikimate + NADPH + H(+) [RHEA:17737]
  shikimate + ATP = 3-phosphoshikimate + ADP + H(+) [RHEA:13121]
Step 7 of 7: chorismate synthase (EC 4.2.3.5). Genes: WOLCODRAFT_134892 (A0A2H3ISX5)
  5-O-(1-carboxyvinyl)-3-phosphoshikimate = chorismate + phosphate [RHEA:21020]

Pathway: chorismate biosynthesis (metabolic intermediate biosynthesis) in Wolfiporia cocos MD-104 SS10.
